# Sme2.5_02180.1_g00004.1 targets

Organism: Solanum melongena
Source: PlantRegMap
Method: promoter scan with the factor's binding motif, no further support

Genes with the motif in their promoter (1107):
Sme2.5_04120.1_g00001.1, Sme2.5_03696.1_g00002.1, Sme2.5_00172.1_g00012.1, Sme2.5_00058.1_g00005.1, Sme2.5_04534.1_g00002.1, Sme2.5_05242.1_g00005.1, Sme2.5_02694.1_g00005.1, Sme2.5_00754.1_g00021.1, Sme2.5_01281.1_g00009.1, Sme2.5_00373.1_g00002.1, Sme2.5_00895.1_g00003.1, Sme2.5_06770.1_g00001.1, Sme2.5_04058.1_g00008.1, Sme2.5_02441.1_g00008.1, Sme2.5_02090.1_g00002.1, Sme2.5_00376.1_g00013.1, Sme2.5_00921.1_g00012.1, Sme2.5_00708.1_g00008.1, Sme2.5_04872.1_g00001.1, Sme2.5_07204.1_g00001.1, Sme2.5_03129.1_g00004.1, Sme2.5_01882.1_g00010.1, Sme2.5_03059.1_g00001.1, Sme2.5_02955.1_g00006.1, Sme2.5_02949.1_g00009.1,
Sme2.5_02749.1_g00007.1, Sme2.5_03276.1_g00001.1, Sme2.5_00615.1_g00004.1, Sme2.5_05151.1_g00001.1, Sme2.5_01819.1_g00006.1, Sme2.5_01706.1_g00002.1, Sme2.5_11576.1_g00004.1, Sme2.5_00326.1_g00003.1, Sme2.5_08625.1_g00002.1, Sme2.5_08297.1_g00003.1, Sme2.5_04574.1_g00003.1, Sme2.5_01230.1_g00007.1, Sme2.5_14113.1_g00001.1, Sme2.5_07128.1_g00001.1, Sme2.5_03394.1_g00004.1, Sme2.5_04709.1_g00006.1, Sme2.5_01319.1_g00013.1, Sme2.5_04892.1_g00006.1, Sme2.5_13446.1_g00001.1, Sme2.5_01368.1_g00004.1, Sme2.5_01254.1_g00004.1, Sme2.5_00396.1_g00002.1, Sme2.5_00111.1_g00010.1, Sme2.5_14350.1_g00001.1, Sme2.5_09847.1_g00001.1,
Sme2.5_01611.1_g00002.1, Sme2.5_14018.1_g00001.1, Sme2.5_00944.1_g00007.1, Sme2.5_05155.1_g00001.1, Sme2.5_02041.1_g00006.1, Sme2.5_11013.1_g00003.1, Sme2.5_02125.1_g00009.1, Sme2.5_14602.1_g00001.1, Sme2.5_01580.1_g00005.1, Sme2.5_00586.1_g00006.1, Sme2.5_03668.1_g00001.1, Sme2.5_05520.1_g00002.1, Sme2.5_08684.1_g00001.1, Sme2.5_02044.1_g00005.1, Sme2.5_01793.1_g00007.1, Sme2.5_00112.1_g00033.1, Sme2.5_00286.1_g00022.1, Sme2.5_04700.1_g00003.1, Sme2.5_06898.1_g00008.1, Sme2.5_02471.1_g00006.1, Sme2.5_00243.1_g00008.1, Sme2.5_03124.1_g00003.1, Sme2.5_02567.1_g00006.1, Sme2.5_00348.1_g00011.1, Sme2.5_18889.1_g00001.1,
Sme2.5_01047.1_g00015.1, Sme2.5_05153.1_g00002.1, Sme2.5_08600.1_g00003.1, Sme2.5_04771.1_g00010.1, Sme2.5_01776.1_g00004.1, Sme2.5_25045.1_g00001.1, Sme2.5_01981.1_g00010.1, Sme2.5_03295.1_g00002.1, Sme2.5_00897.1_g00009.1, Sme2.5_00353.1_g00016.1, Sme2.5_01480.1_g00014.1, Sme2.5_00735.1_g00018.1, Sme2.5_06082.1_g00003.1, Sme2.5_02375.1_g00004.1, Sme2.5_01842.1_g00006.1, Sme2.5_17908.1_g00001.1, Sme2.5_11901.1_g00002.1, Sme2.5_04916.1_g00009.1, Sme2.5_01147.1_g00005.1, Sme2.5_01989.1_g00006.1, Sme2.5_04742.1_g00005.1, Sme2.5_02909.1_g00002.1, Sme2.5_05545.1_g00003.1, Sme2.5_00273.1_g00010.1, Sme2.5_01884.1_g00006.1,
Sme2.5_05912.1_g00002.1, Sme2.5_01153.1_g00007.1, Sme2.5_03332.1_g00002.1, Sme2.5_00953.1_g00007.1, Sme2.5_04713.1_g00006.1, Sme2.5_00119.1_g00009.1, Sme2.5_00849.1_g00007.1, Sme2.5_06379.1_g00002.1, Sme2.5_01778.1_g00004.1, Sme2.5_03005.1_g00001.1, Sme2.5_02379.1_g00007.1, Sme2.5_12415.1_g00001.1, Sme2.5_07585.1_g00004.1, Sme2.5_03560.1_g00002.1, Sme2.5_14247.1_g00002.1, Sme2.5_05690.1_g00003.1, Sme2.5_00943.1_g00011.1, Sme2.5_16184.1_g00004.1, Sme2.5_00382.1_g00022.1, Sme2.5_12241.1_g00001.1, Sme2.5_03284.1_g00004.1, Sme2.5_02464.1_g00005.1, Sme2.5_02595.1_g00003.1, Sme2.5_01554.1_g00013.1, Sme2.5_08550.1_g00001.1,
Sme2.5_01878.1_g00010.1, Sme2.5_01881.1_g00002.1, Sme2.5_07700.1_g00003.1, Sme2.5_02087.1_g00006.1, Sme2.5_03188.1_g00001.1, Sme2.5_01144.1_g00008.1, Sme2.5_01008.1_g00001.1, Sme2.5_14365.1_g00001.1, Sme2.5_02480.1_g00004.1, Sme2.5_01787.1_g00009.1, Sme2.5_16031.1_g00001.1, Sme2.5_03449.1_g00006.1, Sme2.5_05140.1_g00005.1, Sme2.5_03366.1_g00005.1, Sme2.5_09249.1_g00001.1, Sme2.5_01089.1_g00011.1, Sme2.5_05905.1_g00001.1, Sme2.5_06335.1_g00004.1, Sme2.5_04670.1_g00006.1, Sme2.5_01475.1_g00001.1, Sme2.5_02769.1_g00002.1, Sme2.5_01940.1_g00009.1, Sme2.5_10342.1_g00001.1, Sme2.5_06757.1_g00003.1, Sme2.5_00076.1_g00003.1,
Sme2.5_00001.1_g00014.1, Sme2.5_25439.1_g00001.1, Sme2.5_11435.1_g00002.1, Sme2.5_00250.1_g00001.1, Sme2.5_00730.1_g00007.1, Sme2.5_20915.1_g00001.1, Sme2.5_14247.1_g00001.1, Sme2.5_12365.1_g00001.1, Sme2.5_01102.1_g00003.1, Sme2.5_01791.1_g00001.1, Sme2.5_02808.1_g00004.1, Sme2.5_00598.1_g00006.1, Sme2.5_04848.1_g00005.1, Sme2.5_06064.1_g00005.1, Sme2.5_01787.1_g00008.1, Sme2.5_09604.1_g00002.1, Sme2.5_09730.1_g00001.1, Sme2.5_00118.1_g00012.1, Sme2.5_03744.1_g00002.1, Sme2.5_07002.1_g00002.1, Sme2.5_06546.1_g00003.1, Sme2.5_01047.1_g00003.1, Sme2.5_00737.1_g00010.1, Sme2.5_01699.1_g00010.1, Sme2.5_01142.1_g00008.1,
Sme2.5_23478.1_g00002.1, Sme2.5_01378.1_g00011.1, Sme2.5_01564.1_g00010.1, Sme2.5_03271.1_g00007.1, Sme2.5_00822.1_g00001.1, Sme2.5_09745.1_g00002.1, Sme2.5_04277.1_g00005.1, Sme2.5_08779.1_g00002.1, Sme2.5_02593.1_g00004.1, Sme2.5_02153.1_g00001.1, Sme2.5_03141.1_g00008.1, Sme2.5_00757.1_g00010.1, Sme2.5_08658.1_g00001.1, Sme2.5_24831.1_g00001.1, Sme2.5_10770.1_g00004.1, Sme2.5_04174.1_g00002.1, Sme2.5_15250.1_g00001.1, Sme2.5_05902.1_g00003.1, Sme2.5_03097.1_g00010.1, Sme2.5_11299.1_g00001.1, Sme2.5_00645.1_g00003.1, Sme2.5_01733.1_g00010.1, Sme2.5_06492.1_g00003.1, Sme2.5_02984.1_g00004.1, Sme2.5_04245.1_g00007.1,
Sme2.5_12697.1_g00001.1, Sme2.5_02229.1_g00014.1, Sme2.5_02398.1_g00009.1, Sme2.5_01212.1_g00002.1, Sme2.5_02129.1_g00006.1, Sme2.5_02592.1_g00007.1, Sme2.5_03486.1_g00001.1, Sme2.5_02459.1_g00006.1, Sme2.5_03023.1_g00005.1, Sme2.5_22254.1_g00001.1, Sme2.5_03560.1_g00001.1, Sme2.5_11552.1_g00001.1, Sme2.5_09407.1_g00001.1, Sme2.5_00021.1_g00024.1, Sme2.5_07474.1_g00004.1, Sme2.5_10396.1_g00001.1, Sme2.5_09320.1_g00001.1, Sme2.5_12390.1_g00002.1, Sme2.5_02206.1_g00005.1, Sme2.5_16546.1_g00002.1, Sme2.5_00749.1_g00006.1, Sme2.5_10999.1_g00001.1, Sme2.5_00454.1_g00010.1, Sme2.5_02998.1_g00004.1, Sme2.5_03177.1_g00003.1,
Sme2.5_00181.1_g00002.1, Sme2.5_08348.1_g00002.1, Sme2.5_04693.1_g00001.1, Sme2.5_18462.1_g00001.1, Sme2.5_03658.1_g00008.1, Sme2.5_08752.1_g00002.1, Sme2.5_00334.1_g00013.1, Sme2.5_18631.1_g00001.1, Sme2.5_04854.1_g00007.1, Sme2.5_07966.1_g00007.1, Sme2.5_00813.1_g00010.1, Sme2.5_02118.1_g00007.1, Sme2.5_04750.1_g00002.1, Sme2.5_09702.1_g00002.1, Sme2.5_06972.1_g00002.1, Sme2.5_01498.1_g00004.1, Sme2.5_05006.1_g00008.1, Sme2.5_00823.1_g00014.1, Sme2.5_03156.1_g00002.1, Sme2.5_02885.1_g00005.1, Sme2.5_14565.1_g00001.1, Sme2.5_09160.1_g00005.1, Sme2.5_02114.1_g00010.1, Sme2.5_01061.1_g00003.1, Sme2.5_00179.1_g00018.1,
Sme2.5_05394.1_g00001.1, Sme2.5_10990.1_g00004.1, Sme2.5_04801.1_g00002.1, Sme2.5_04841.1_g00003.1, Sme2.5_00146.1_g00021.1, Sme2.5_01443.1_g00003.1, Sme2.5_12140.1_g00004.1, Sme2.5_00542.1_g00004.1, Sme2.5_04922.1_g00005.1, Sme2.5_05181.1_g00004.1, Sme2.5_00634.1_g00016.1, Sme2.5_09845.1_g00004.1, Sme2.5_02239.1_g00005.1, Sme2.5_16017.1_g00001.1, Sme2.5_04239.1_g00001.1, Sme2.5_03062.1_g00007.1, Sme2.5_11117.1_g00002.1, Sme2.5_03893.1_g00004.1, Sme2.5_03693.1_g00007.1, Sme2.5_01164.1_g00001.1, Sme2.5_18742.1_g00001.1, Sme2.5_00346.1_g00021.1, Sme2.5_00072.1_g00003.1, Sme2.5_10141.1_g00002.1, Sme2.5_12050.1_g00003.1,
Sme2.5_15139.1_g00002.1, Sme2.5_07194.1_g00001.1, Sme2.5_00390.1_g00013.1, Sme2.5_05857.1_g00004.1, Sme2.5_00589.1_g00009.1, Sme2.5_03838.1_g00004.1, Sme2.5_16296.1_g00001.1, Sme2.5_01583.1_g00001.1, Sme2.5_00349.1_g00010.1, Sme2.5_05072.1_g00003.1, Sme2.5_04854.1_g00003.1, Sme2.5_01455.1_g00016.1, Sme2.5_00649.1_g00002.1, Sme2.5_02300.1_g00005.1, Sme2.5_00542.1_g00017.1, Sme2.5_12876.1_g00002.1, Sme2.5_01772.1_g00002.1, Sme2.5_00714.1_g00016.1, Sme2.5_01374.1_g00007.1, Sme2.5_00181.1_g00016.1, Sme2.5_00028.1_g00030.1, Sme2.5_09322.1_g00004.1, Sme2.5_07835.1_g00003.1, Sme2.5_00410.1_g00003.1, Sme2.5_00029.1_g00034.1,
Sme2.5_16920.1_g00001.1, Sme2.5_05830.1_g00003.1, Sme2.5_09497.1_g00003.1, Sme2.5_01609.1_g00008.1, Sme2.5_09533.1_g00002.1, Sme2.5_00600.1_g00001.1, Sme2.5_02559.1_g00004.1, Sme2.5_00810.1_g00003.1, Sme2.5_00369.1_g00004.1, Sme2.5_05247.1_g00006.1, Sme2.5_13123.1_g00001.1, Sme2.5_06417.1_g00009.1, Sme2.5_01018.1_g00001.1, Sme2.5_06074.1_g00001.1, Sme2.5_03829.1_g00004.1, Sme2.5_03685.1_g00002.1, Sme2.5_00427.1_g00017.1, Sme2.5_08625.1_g00001.1, Sme2.5_05097.1_g00003.1, Sme2.5_05452.1_g00011.1, Sme2.5_07616.1_g00002.1, Sme2.5_31738.1_g00001.1, Sme2.5_00758.1_g00011.1, Sme2.5_08667.1_g00005.1, Sme2.5_04036.1_g00004.1,
Sme2.5_02410.1_g00003.1, Sme2.5_00985.1_g00010.1, Sme2.5_00686.1_g00005.1, Sme2.5_03879.1_g00008.1, Sme2.5_12415.1_g00003.1, Sme2.5_14257.1_g00002.1, Sme2.5_00795.1_g00003.1, Sme2.5_14375.1_g00002.1, Sme2.5_01545.1_g00012.1, Sme2.5_06786.1_g00009.1, Sme2.5_00732.1_g00008.1, Sme2.5_09574.1_g00001.1, Sme2.5_07343.1_g00001.1, Sme2.5_05237.1_g00002.1, Sme2.5_05357.1_g00009.1, Sme2.5_03116.1_g00002.1, Sme2.5_00449.1_g00002.1, Sme2.5_01368.1_g00002.1, Sme2.5_06187.1_g00002.1, Sme2.5_00395.1_g00003.1, Sme2.5_20431.1_g00001.1, Sme2.5_04477.1_g00001.1, Sme2.5_01205.1_g00007.1, Sme2.5_06158.1_g00001.1, Sme2.5_13125.1_g00001.1,
Sme2.5_11402.1_g00003.1, Sme2.5_03142.1_g00006.1, Sme2.5_00664.1_g00009.1, Sme2.5_06589.1_g00009.1, Sme2.5_03049.1_g00004.1, Sme2.5_10698.1_g00003.1, Sme2.5_07406.1_g00002.1, Sme2.5_16504.1_g00002.1, Sme2.5_23776.1_g00001.1, Sme2.5_10434.1_g00003.1, Sme2.5_04587.1_g00002.1, Sme2.5_00885.1_g00008.1, Sme2.5_07979.1_g00001.1, Sme2.5_02071.1_g00002.1, Sme2.5_04817.1_g00002.1, Sme2.5_01639.1_g00004.1, Sme2.5_00628.1_g00001.1, Sme2.5_04541.1_g00005.1, Sme2.5_02782.1_g00005.1, Sme2.5_01777.1_g00003.1, Sme2.5_06063.1_g00005.1, Sme2.5_00271.1_g00004.1, Sme2.5_04485.1_g00004.1, Sme2.5_01727.1_g00003.1, Sme2.5_01044.1_g00005.1,
Sme2.5_07309.1_g00004.1, Sme2.5_01740.1_g00005.1, Sme2.5_07391.1_g00003.1, Sme2.5_00624.1_g00008.1, Sme2.5_10662.1_g00002.1, Sme2.5_00003.1_g00031.1, Sme2.5_01433.1_g00006.1, Sme2.5_02168.1_g00002.1, Sme2.5_02382.1_g00004.1, Sme2.5_00963.1_g00008.1, Sme2.5_06935.1_g00003.1, Sme2.5_05553.1_g00006.1, Sme2.5_03027.1_g00012.1, Sme2.5_11494.1_g00001.1, Sme2.5_00280.1_g00003.1, Sme2.5_08006.1_g00001.1, Sme2.5_00087.1_g00007.1, Sme2.5_01268.1_g00001.1, Sme2.5_01628.1_g00012.1, Sme2.5_01470.1_g00006.1, Sme2.5_04930.1_g00007.1, Sme2.5_02181.1_g00008.1, Sme2.5_04528.1_g00002.1, Sme2.5_00630.1_g00008.1, Sme2.5_00278.1_g00013.1,
Sme2.5_01039.1_g00011.1, Sme2.5_00278.1_g00004.1, Sme2.5_02828.1_g00003.1, Sme2.5_00631.1_g00017.1, Sme2.5_00701.1_g00008.1, Sme2.5_01471.1_g00009.1, Sme2.5_10214.1_g00004.1, Sme2.5_05555.1_g00003.1, Sme2.5_01138.1_g00006.1, Sme2.5_00047.1_g00022.1, Sme2.5_07079.1_g00003.1, Sme2.5_10991.1_g00002.1, Sme2.5_09100.1_g00003.1, Sme2.5_03978.1_g00002.1, Sme2.5_08765.1_g00002.1, Sme2.5_02491.1_g00006.1, Sme2.5_00133.1_g00016.1, Sme2.5_00816.1_g00001.1, Sme2.5_02316.1_g00001.1, Sme2.5_04942.1_g00003.1, Sme2.5_05167.1_g00003.1, Sme2.5_00801.1_g00008.1, Sme2.5_05808.1_g00004.1, Sme2.5_02197.1_g00008.1, Sme2.5_02700.1_g00001.1,
Sme2.5_08655.1_g00005.1, Sme2.5_03538.1_g00004.1, Sme2.5_03036.1_g00005.1, Sme2.5_01892.1_g00007.1, Sme2.5_03663.1_g00001.1, Sme2.5_01092.1_g00008.1, Sme2.5_11015.1_g00001.1, Sme2.5_00126.1_g00002.1, Sme2.5_04380.1_g00008.1, Sme2.5_00398.1_g00036.1, Sme2.5_02709.1_g00012.1, Sme2.5_00561.1_g00017.1, Sme2.5_02437.1_g00010.1, Sme2.5_06226.1_g00005.1, Sme2.5_01767.1_g00011.1, Sme2.5_17813.1_g00002.1, Sme2.5_09455.1_g00002.1, Sme2.5_01447.1_g00006.1, Sme2.5_01343.1_g00007.1, Sme2.5_00875.1_g00006.1, Sme2.5_00191.1_g00002.1, Sme2.5_06021.1_g00004.1, Sme2.5_14740.1_g00001.1, Sme2.5_01497.1_g00010.1, Sme2.5_05823.1_g00004.1,
Sme2.5_02620.1_g00001.1, Sme2.5_00562.1_g00015.1, Sme2.5_11399.1_g00002.1, Sme2.5_03034.1_g00003.1, Sme2.5_00603.1_g00014.1, Sme2.5_00430.1_g00009.1, Sme2.5_01012.1_g00009.1, Sme2.5_09201.1_g00003.1, Sme2.5_04346.1_g00003.1, Sme2.5_00620.1_g00005.1, Sme2.5_02028.1_g00011.1, Sme2.5_00985.1_g00015.1, Sme2.5_00751.1_g00001.1, Sme2.5_01855.1_g00005.1, Sme2.5_32272.1_g00001.1, Sme2.5_00739.1_g00017.1, Sme2.5_04132.1_g00002.1, Sme2.5_22990.1_g00001.1, Sme2.5_06487.1_g00003.1, Sme2.5_06986.1_g00005.1, Sme2.5_04445.1_g00004.1, Sme2.5_04352.1_g00002.1, Sme2.5_00147.1_g00008.1, Sme2.5_00384.1_g00008.1, Sme2.5_06553.1_g00002.1,
Sme2.5_08424.1_g00002.1, Sme2.5_03730.1_g00002.1, Sme2.5_00197.1_g00014.1, Sme2.5_00184.1_g00005.1, Sme2.5_01886.1_g00005.1, Sme2.5_07419.1_g00003.1, Sme2.5_05582.1_g00003.1, Sme2.5_20377.1_g00001.1, Sme2.5_00370.1_g00021.1, Sme2.5_10057.1_g00003.1, Sme2.5_00880.1_g00010.1, Sme2.5_03017.1_g00004.1, Sme2.5_00785.1_g00002.1, Sme2.5_02789.1_g00001.1, Sme2.5_04384.1_g00006.1, Sme2.5_05161.1_g00001.1, Sme2.5_02595.1_g00004.1, Sme2.5_07999.1_g00003.1, Sme2.5_07138.1_g00002.1, Sme2.5_01709.1_g00001.1, Sme2.5_05655.1_g00002.1, Sme2.5_14197.1_g00002.1, Sme2.5_01281.1_g00002.1, Sme2.5_04841.1_g00004.1, Sme2.5_00490.1_g00008.1,
Sme2.5_01011.1_g00003.1, Sme2.5_00134.1_g00016.1, Sme2.5_10087.1_g00004.1, Sme2.5_02383.1_g00003.1, Sme2.5_20959.1_g00001.1, Sme2.5_00299.1_g00008.1, Sme2.5_00164.1_g00017.1, Sme2.5_03162.1_g00006.1, Sme2.5_08253.1_g00001.1, Sme2.5_06748.1_g00002.1, Sme2.5_08518.1_g00001.1, Sme2.5_03878.1_g00003.1, Sme2.5_00699.1_g00002.1, Sme2.5_14325.1_g00001.1, Sme2.5_26443.1_g00001.1, Sme2.5_07654.1_g00002.1, Sme2.5_03638.1_g00008.1, Sme2.5_01505.1_g00003.1, Sme2.5_15426.1_g00001.1, Sme2.5_11181.1_g00002.1, Sme2.5_08890.1_g00003.1, Sme2.5_03333.1_g00006.1, Sme2.5_00128.1_g00020.1, Sme2.5_10444.1_g00003.1, Sme2.5_03327.1_g00005.1,
Sme2.5_23468.1_g00001.1, Sme2.5_16056.1_g00001.1, Sme2.5_13610.1_g00002.1, Sme2.5_05327.1_g00006.1, Sme2.5_04622.1_g00001.1, Sme2.5_24154.1_g00002.1, Sme2.5_00828.1_g00008.1, Sme2.5_02079.1_g00013.1, Sme2.5_00312.1_g00003.1, Sme2.5_07418.1_g00002.1, Sme2.5_16926.1_g00003.1, Sme2.5_02175.1_g00008.1, Sme2.5_01791.1_g00006.1, Sme2.5_13964.1_g00001.1, Sme2.5_00376.1_g00010.1, Sme2.5_03870.1_g00006.1, Sme2.5_03903.1_g00002.1, Sme2.5_00545.1_g00011.1, Sme2.5_00923.1_g00008.1, Sme2.5_04147.1_g00001.1, Sme2.5_02576.1_g00002.1, Sme2.5_23605.1_g00001.1, Sme2.5_07526.1_g00003.1, Sme2.5_08969.1_g00003.1, Sme2.5_00059.1_g00013.1,
Sme2.5_05596.1_g00002.1, Sme2.5_02980.1_g00001.1, Sme2.5_08283.1_g00002.1, Sme2.5_02796.1_g00007.1, Sme2.5_02295.1_g00006.1, Sme2.5_01326.1_g00003.1, Sme2.5_05058.1_g00005.1, Sme2.5_05540.1_g00003.1, Sme2.5_00318.1_g00015.1, Sme2.5_02187.1_g00003.1, Sme2.5_02437.1_g00009.1, Sme2.5_00218.1_g00009.1, Sme2.5_03509.1_g00006.1, Sme2.5_00797.1_g00005.1, Sme2.5_09905.1_g00002.1, Sme2.5_08320.1_g00001.1, Sme2.5_02061.1_g00005.1, Sme2.5_00691.1_g00002.1, Sme2.5_00230.1_g00008.1, Sme2.5_00662.1_g00014.1, Sme2.5_09501.1_g00002.1, Sme2.5_10142.1_g00001.1, Sme2.5_05854.1_g00004.1, Sme2.5_06424.1_g00003.1, Sme2.5_10685.1_g00001.1,
Sme2.5_06728.1_g00006.1, Sme2.5_06762.1_g00003.1, Sme2.5_24927.1_g00001.1, Sme2.5_00301.1_g00011.1, Sme2.5_05298.1_g00002.1, Sme2.5_13790.1_g00002.1, Sme2.5_04743.1_g00003.1, Sme2.5_01311.1_g00001.1, Sme2.5_01271.1_g00009.1, Sme2.5_06675.1_g00003.1, Sme2.5_00284.1_g00010.1, Sme2.5_01035.1_g00011.1, Sme2.5_02042.1_g00001.1, Sme2.5_01967.1_g00001.1, Sme2.5_00168.1_g00015.1, Sme2.5_16717.1_g00001.1, Sme2.5_08820.1_g00003.1, Sme2.5_12369.1_g00001.1, Sme2.5_00943.1_g00008.1, Sme2.5_01395.1_g00003.1, Sme2.5_02282.1_g00002.1, Sme2.5_02386.1_g00005.1, Sme2.5_11468.1_g00002.1, Sme2.5_00468.1_g00016.1, Sme2.5_10389.1_g00001.1,
Sme2.5_00118.1_g00036.1, Sme2.5_01729.1_g00009.1, Sme2.5_11738.1_g00003.1, Sme2.5_10149.1_g00002.1, Sme2.5_00436.1_g00007.1, Sme2.5_06891.1_g00006.1, Sme2.5_01623.1_g00002.1, Sme2.5_03839.1_g00002.1, Sme2.5_09534.1_g00003.1, Sme2.5_03588.1_g00001.1, Sme2.5_03993.1_g00006.1, Sme2.5_16567.1_g00001.1, Sme2.5_02368.1_g00006.1, Sme2.5_08194.1_g00001.1, Sme2.5_04240.1_g00002.1, Sme2.5_00828.1_g00009.1, Sme2.5_10384.1_g00001.1, Sme2.5_04439.1_g00004.1, Sme2.5_03769.1_g00002.1, Sme2.5_01294.1_g00005.1, Sme2.5_00286.1_g00026.1, Sme2.5_08344.1_g00001.1, Sme2.5_01669.1_g00006.1, Sme2.5_00266.1_g00016.1, Sme2.5_04833.1_g00004.1,
Sme2.5_00227.1_g00007.1, Sme2.5_15361.1_g00002.1, Sme2.5_08503.1_g00002.1, Sme2.5_04491.1_g00003.1, Sme2.5_02741.1_g00002.1, Sme2.5_00500.1_g00003.1, Sme2.5_00394.1_g00008.1, Sme2.5_00373.1_g00006.1, Sme2.5_25013.1_g00001.1, Sme2.5_03376.1_g00005.1, Sme2.5_05072.1_g00004.1, Sme2.5_01222.1_g00013.1, Sme2.5_01733.1_g00004.1, Sme2.5_00235.1_g00011.1, Sme2.5_13291.1_g00002.1, Sme2.5_02149.1_g00001.1, Sme2.5_22767.1_g00001.1, Sme2.5_08563.1_g00002.1, Sme2.5_03366.1_g00004.1, Sme2.5_01924.1_g00004.1, Sme2.5_05348.1_g00003.1, Sme2.5_08115.1_g00001.1, Sme2.5_01476.1_g00004.1, Sme2.5_00010.1_g00029.1, Sme2.5_00047.1_g00021.1,
Sme2.5_16504.1_g00001.1, Sme2.5_02493.1_g00007.1, Sme2.5_05729.1_g00003.1, Sme2.5_00382.1_g00023.1, Sme2.5_01347.1_g00013.1, Sme2.5_04715.1_g00003.1, Sme2.5_12347.1_g00002.1, Sme2.5_05309.1_g00001.1, Sme2.5_13282.1_g00001.1, Sme2.5_04951.1_g00001.1, Sme2.5_02030.1_g00002.1, Sme2.5_06075.1_g00009.1, Sme2.5_01533.1_g00006.1, Sme2.5_07102.1_g00003.1, Sme2.5_00319.1_g00015.1, Sme2.5_04288.1_g00005.1, Sme2.5_00405.1_g00009.1, Sme2.5_02510.1_g00006.1, Sme2.5_04716.1_g00001.1, Sme2.5_08451.1_g00003.1, Sme2.5_00271.1_g00006.1, Sme2.5_06392.1_g00002.1, Sme2.5_08924.1_g00009.1, Sme2.5_00217.1_g00004.1, Sme2.5_01591.1_g00005.1,
Sme2.5_04910.1_g00007.1, Sme2.5_02092.1_g00003.1, Sme2.5_03809.1_g00005.1, Sme2.5_16603.1_g00001.1, Sme2.5_10767.1_g00002.1, Sme2.5_10169.1_g00001.1, Sme2.5_03707.1_g00006.1, Sme2.5_13795.1_g00001.1, Sme2.5_03667.1_g00002.1, Sme2.5_07871.1_g00003.1, Sme2.5_15495.1_g00001.1, Sme2.5_01771.1_g00004.1, Sme2.5_01989.1_g00004.1, Sme2.5_02590.1_g00007.1, Sme2.5_08941.1_g00002.1, Sme2.5_10596.1_g00001.1, Sme2.5_09000.1_g00002.1, Sme2.5_08307.1_g00004.1, Sme2.5_04678.1_g00003.1, Sme2.5_06154.1_g00003.1, Sme2.5_02533.1_g00001.1, Sme2.5_10581.1_g00002.1, Sme2.5_06367.1_g00005.1, Sme2.5_00098.1_g00022.1, Sme2.5_10069.1_g00003.1,
Sme2.5_04861.1_g00004.1, Sme2.5_00438.1_g00003.1, Sme2.5_06625.1_g00003.1, Sme2.5_06012.1_g00006.1, Sme2.5_00517.1_g00003.1, Sme2.5_00109.1_g00008.1, Sme2.5_11250.1_g00001.1, Sme2.5_00646.1_g00021.1, Sme2.5_00592.1_g00008.1, Sme2.5_01842.1_g00005.1, Sme2.5_03936.1_g00008.1, Sme2.5_00051.1_g00025.1, Sme2.5_00870.1_g00005.1, Sme2.5_09172.1_g00003.1, Sme2.5_01052.1_g00006.1, Sme2.5_00529.1_g00031.1, Sme2.5_08811.1_g00001.1, Sme2.5_11682.1_g00004.1, Sme2.5_03406.1_g00004.1, Sme2.5_06594.1_g00002.1, Sme2.5_00870.1_g00006.1, Sme2.5_01785.1_g00003.1, Sme2.5_04861.1_g00008.1, Sme2.5_07398.1_g00003.1, Sme2.5_02481.1_g00008.1,
Sme2.5_01191.1_g00017.1, Sme2.5_01225.1_g00007.1, Sme2.5_09355.1_g00001.1, Sme2.5_12050.1_g00002.1, Sme2.5_05593.1_g00001.1, Sme2.5_11716.1_g00001.1, Sme2.5_10658.1_g00001.1, Sme2.5_00042.1_g00017.1, Sme2.5_07436.1_g00004.1, Sme2.5_13398.1_g00002.1, Sme2.5_13057.1_g00002.1, Sme2.5_04899.1_g00003.1, Sme2.5_04102.1_g00016.1, Sme2.5_06120.1_g00003.1, Sme2.5_04485.1_g00005.1, Sme2.5_07743.1_g00002.1, Sme2.5_11391.1_g00002.1, Sme2.5_08744.1_g00004.1, Sme2.5_08342.1_g00002.1, Sme2.5_02116.1_g00006.1, Sme2.5_04791.1_g00007.1, Sme2.5_04101.1_g00002.1, Sme2.5_07604.1_g00003.1, Sme2.5_01056.1_g00008.1, Sme2.5_04762.1_g00003.1,
Sme2.5_00125.1_g00012.1, Sme2.5_02612.1_g00006.1, Sme2.5_13287.1_g00001.1, Sme2.5_18239.1_g00002.1, Sme2.5_01249.1_g00007.1, Sme2.5_02636.1_g00004.1, Sme2.5_00491.1_g00013.1, Sme2.5_12054.1_g00002.1, Sme2.5_06059.1_g00003.1, Sme2.5_07391.1_g00004.1, Sme2.5_02553.1_g00005.1, Sme2.5_03114.1_g00009.1, Sme2.5_01122.1_g00005.1, Sme2.5_05427.1_g00003.1, Sme2.5_01507.1_g00007.1, Sme2.5_00371.1_g00010.1, Sme2.5_16131.1_g00001.1, Sme2.5_10233.1_g00001.1, Sme2.5_01033.1_g00003.1, Sme2.5_14982.1_g00001.1, Sme2.5_04930.1_g00003.1, Sme2.5_05085.1_g00001.1, Sme2.5_02752.1_g00002.1, Sme2.5_03534.1_g00012.1, Sme2.5_00479.1_g00009.1,
Sme2.5_01727.1_g00010.1, Sme2.5_04416.1_g00001.1, Sme2.5_03343.1_g00008.1, Sme2.5_02194.1_g00008.1, Sme2.5_04157.1_g00002.1, Sme2.5_03130.1_g00007.1, Sme2.5_09847.1_g00003.1, Sme2.5_04557.1_g00001.1, Sme2.5_17558.1_g00001.1, Sme2.5_00486.1_g00001.1, Sme2.5_02310.1_g00001.1, Sme2.5_03542.1_g00004.1, Sme2.5_04771.1_g00011.1, Sme2.5_00245.1_g00014.1, Sme2.5_04777.1_g00003.1, Sme2.5_02375.1_g00007.1, Sme2.5_26051.1_g00001.1, Sme2.5_11153.1_g00002.1, Sme2.5_03860.1_g00005.1, Sme2.5_02369.1_g00005.1, Sme2.5_04962.1_g00004.1, Sme2.5_04899.1_g00002.1, Sme2.5_18416.1_g00002.1, Sme2.5_01041.1_g00001.1, Sme2.5_03875.1_g00002.1,
Sme2.5_03829.1_g00008.1, Sme2.5_02037.1_g00008.1, Sme2.5_16665.1_g00001.1, Sme2.5_02644.1_g00006.1, Sme2.5_00502.1_g00003.1, Sme2.5_12982.1_g00001.1, Sme2.5_00844.1_g00001.1, Sme2.5_03517.1_g00002.1, Sme2.5_01892.1_g00006.1, Sme2.5_03660.1_g00004.1, Sme2.5_08495.1_g00002.1, Sme2.5_03946.1_g00008.1, Sme2.5_00372.1_g00016.1, Sme2.5_07564.1_g00004.1, Sme2.5_08574.1_g00002.1, Sme2.5_04210.1_g00001.1, Sme2.5_05542.1_g00003.1, Sme2.5_05772.1_g00004.1, Sme2.5_12273.1_g00001.1, Sme2.5_08141.1_g00002.1, Sme2.5_06487.1_g00005.1, Sme2.5_06550.1_g00002.1, Sme2.5_07209.1_g00002.1, Sme2.5_00395.1_g00013.1, Sme2.5_07969.1_g00002.1,
Sme2.5_03172.1_g00001.1, Sme2.5_01753.1_g00013.1, Sme2.5_03935.1_g00002.1, Sme2.5_05228.1_g00004.1, Sme2.5_02447.1_g00003.1, Sme2.5_05331.1_g00004.1, Sme2.5_05153.1_g00001.1, Sme2.5_00421.1_g00011.1, Sme2.5_06125.1_g00005.1, Sme2.5_00217.1_g00003.1, Sme2.5_00394.1_g00012.1, Sme2.5_01346.1_g00011.1, Sme2.5_03754.1_g00003.1, Sme2.5_01652.1_g00003.1, Sme2.5_14021.1_g00001.1, Sme2.5_05205.1_g00004.1, Sme2.5_01500.1_g00012.1, Sme2.5_07608.1_g00001.1, Sme2.5_01337.1_g00008.1, Sme2.5_08491.1_g00002.1, Sme2.5_03271.1_g00006.1, Sme2.5_00257.1_g00003.1, Sme2.5_05944.1_g00003.1, Sme2.5_05970.1_g00004.1, Sme2.5_04286.1_g00004.1,
Sme2.5_08461.1_g00003.1, Sme2.5_23068.1_g00001.1, Sme2.5_03733.1_g00001.1, Sme2.5_00929.1_g00002.1, Sme2.5_00857.1_g00028.1, Sme2.5_16224.1_g00001.1, Sme2.5_09499.1_g00004.1, Sme2.5_11331.1_g00001.1, Sme2.5_09200.1_g00001.1, Sme2.5_13457.1_g00003.1, Sme2.5_06669.1_g00005.1, Sme2.5_06145.1_g00001.1, Sme2.5_02014.1_g00001.1, Sme2.5_13611.1_g00003.1, Sme2.5_09459.1_g00004.1, Sme2.5_01466.1_g00009.1, Sme2.5_15815.1_g00001.1, Sme2.5_01793.1_g00010.1, Sme2.5_01442.1_g00009.1, Sme2.5_09640.1_g00002.1, Sme2.5_10258.1_g00002.1, Sme2.5_03449.1_g00007.1, Sme2.5_00767.1_g00005.1, Sme2.5_02618.1_g00002.1, Sme2.5_05305.1_g00005.1,
Sme2.5_01741.1_g00016.1, Sme2.5_02527.1_g00003.1, Sme2.5_00175.1_g00022.1, Sme2.5_05390.1_g00003.1, Sme2.5_00257.1_g00002.1, Sme2.5_00264.1_g00008.1, Sme2.5_00970.1_g00006.1, Sme2.5_05291.1_g00002.1, Sme2.5_12257.1_g00001.1, Sme2.5_05994.1_g00002.1, Sme2.5_07474.1_g00002.1, Sme2.5_00674.1_g00004.1, Sme2.5_00004.1_g00003.1, Sme2.5_00109.1_g00021.1, Sme2.5_05586.1_g00001.1, Sme2.5_20803.1_g00001.1, Sme2.5_03239.1_g00003.1, Sme2.5_02918.1_g00003.1, Sme2.5_08137.1_g00002.1, Sme2.5_12610.1_g00001.1, Sme2.5_10244.1_g00003.1, Sme2.5_01369.1_g00010.1, Sme2.5_32202.1_g00001.1, Sme2.5_04594.1_g00003.1, Sme2.5_06240.1_g00004.1,
Sme2.5_04821.1_g00002.1, Sme2.5_08375.1_g00002.1, Sme2.5_01504.1_g00007.1, Sme2.5_00783.1_g00010.1, Sme2.5_06092.1_g00001.1, Sme2.5_03004.1_g00005.1, Sme2.5_04629.1_g00002.1, Sme2.5_02553.1_g00006.1, Sme2.5_00521.1_g00007.1, Sme2.5_15557.1_g00001.1, Sme2.5_11129.1_g00002.1, Sme2.5_07966.1_g00008.1, Sme2.5_00997.1_g00008.1, Sme2.5_02837.1_g00006.1, Sme2.5_01084.1_g00009.1, Sme2.5_08401.1_g00003.1, Sme2.5_01854.1_g00003.1, Sme2.5_00984.1_g00003.1, Sme2.5_00231.1_g00005.1, Sme2.5_18505.1_g00001.1, Sme2.5_02291.1_g00002.1, Sme2.5_01741.1_g00004.1, Sme2.5_01348.1_g00011.1, Sme2.5_10624.1_g00001.1, Sme2.5_02721.1_g00004.1,
Sme2.5_05049.1_g00001.1, Sme2.5_04581.1_g00007.1, Sme2.5_03828.1_g00005.1, Sme2.5_01996.1_g00002.1, Sme2.5_09100.1_g00004.1, Sme2.5_04496.1_g00003.1, Sme2.5_05452.1_g00009.1, Sme2.5_01229.1_g00010.1, Sme2.5_00441.1_g00007.1, Sme2.5_02370.1_g00008.1, Sme2.5_00059.1_g00012.1, Sme2.5_03593.1_g00010.1, Sme2.5_05020.1_g00008.1, Sme2.5_00831.1_g00004.1, Sme2.5_03503.1_g00001.1, Sme2.5_00199.1_g00012.1, Sme2.5_04494.1_g00003.1, Sme2.5_11746.1_g00002.1, Sme2.5_05842.1_g00004.1, Sme2.5_02251.1_g00001.1, Sme2.5_01473.1_g00004.1, Sme2.5_00458.1_g00008.1, Sme2.5_00408.1_g00010.1, Sme2.5_04663.1_g00006.1, Sme2.5_00490.1_g00004.1,
Sme2.5_06200.1_g00004.1, Sme2.5_02997.1_g00004.1, Sme2.5_15907.1_g00002.1, Sme2.5_02659.1_g00002.1, Sme2.5_03835.1_g00002.1, Sme2.5_06625.1_g00004.1, Sme2.5_00406.1_g00015.1, Sme2.5_00102.1_g00016.1, Sme2.5_00308.1_g00011.1, Sme2.5_05605.1_g00001.1, Sme2.5_01101.1_g00008.1, Sme2.5_05376.1_g00009.1, Sme2.5_14836.1_g00002.1, Sme2.5_02065.1_g00001.1, Sme2.5_08036.1_g00003.1, Sme2.5_02532.1_g00002.1, Sme2.5_00902.1_g00006.1, Sme2.5_00037.1_g00011.1, Sme2.5_06893.1_g00003.1, Sme2.5_06113.1_g00004.1, Sme2.5_09459.1_g00001.1, Sme2.5_00800.1_g00001.1, Sme2.5_08216.1_g00001.1, Sme2.5_04814.1_g00004.1, Sme2.5_03081.1_g00002.1,
Sme2.5_00735.1_g00001.1, Sme2.5_01079.1_g00003.1, Sme2.5_05475.1_g00004.1, Sme2.5_03039.1_g00009.1, Sme2.5_07224.1_g00002.1, Sme2.5_04383.1_g00001.1, Sme2.5_05376.1_g00008.1, Sme2.5_05802.1_g00002.1, Sme2.5_10817.1_g00002.1, Sme2.5_05343.1_g00003.1, Sme2.5_01232.1_g00007.1, Sme2.5_16285.1_g00001.1, Sme2.5_16369.1_g00001.1, Sme2.5_04528.1_g00003.1, Sme2.5_00050.1_g00015.1, Sme2.5_00048.1_g00022.1, Sme2.5_00370.1_g00025.1, Sme2.5_00655.1_g00009.1, Sme2.5_00556.1_g00020.1, Sme2.5_05568.1_g00004.1, Sme2.5_06867.1_g00003.1, Sme2.5_01943.1_g00025.1, Sme2.5_01879.1_g00003.1, Sme2.5_00840.1_g00004.1, Sme2.5_03070.1_g00004.1,
Sme2.5_05273.1_g00011.1, Sme2.5_01069.1_g00015.1, Sme2.5_15402.1_g00002.1, Sme2.5_05926.1_g00004.1, Sme2.5_24561.1_g00001.1, Sme2.5_02488.1_g00002.1, Sme2.5_01703.1_g00003.1, Sme2.5_04638.1_g00001.1, Sme2.5_01401.1_g00005.1, Sme2.5_00212.1_g00013.1, Sme2.5_29956.1_g00001.1, Sme2.5_15025.1_g00002.1, Sme2.5_00362.1_g00013.1, Sme2.5_05682.1_g00001.1, Sme2.5_01176.1_g00009.1, Sme2.5_10096.1_g00002.1, Sme2.5_13798.1_g00002.1, Sme2.5_11370.1_g00001.1, Sme2.5_06601.1_g00001.1, Sme2.5_01097.1_g00018.1, Sme2.5_01005.1_g00015.1, Sme2.5_00443.1_g00008.1, Sme2.5_04858.1_g00002.1, Sme2.5_00216.1_g00010.1, Sme2.5_04221.1_g00006.1,
Sme2.5_08030.1_g00003.1, Sme2.5_10469.1_g00001.1, Sme2.5_33253.1_g00001.1, Sme2.5_24514.1_g00001.1, Sme2.5_12877.1_g00001.1, Sme2.5_06120.1_g00002.1, Sme2.5_00076.1_g00014.1, Sme2.5_00193.1_g00020.1, Sme2.5_01580.1_g00004.1, Sme2.5_03493.1_g00011.1, Sme2.5_01821.1_g00005.1, Sme2.5_21178.1_g00002.1, Sme2.5_03479.1_g00006.1, Sme2.5_07380.1_g00003.1, Sme2.5_04086.1_g00004.1, Sme2.5_07135.1_g00002.1, Sme2.5_01367.1_g00002.1, Sme2.5_00542.1_g00014.1, Sme2.5_07941.1_g00001.1, Sme2.5_01885.1_g00002.1, Sme2.5_08889.1_g00001.1, Sme2.5_01847.1_g00008.1, Sme2.5_15176.1_g00002.1, Sme2.5_01733.1_g00009.1, Sme2.5_05579.1_g00002.1,
Sme2.5_02799.1_g00003.1, Sme2.5_00604.1_g00005.1, Sme2.5_07136.1_g00006.1, Sme2.5_10512.1_g00001.1, Sme2.5_01396.1_g00005.1, Sme2.5_02148.1_g00009.1, Sme2.5_00006.1_g00036.1, Sme2.5_00555.1_g00004.1, Sme2.5_00123.1_g00003.1, Sme2.5_21726.1_g00001.1, Sme2.5_01448.1_g00010.1, Sme2.5_01632.1_g00007.1, Sme2.5_02055.1_g00007.1, Sme2.5_02410.1_g00004.1, Sme2.5_13971.1_g00001.1, Sme2.5_11631.1_g00003.1, Sme2.5_02322.1_g00006.1, Sme2.5_09774.1_g00002.1, Sme2.5_25497.1_g00001.1, Sme2.5_09320.1_g00002.1, Sme2.5_01593.1_g00003.1, Sme2.5_03034.1_g00004.1, Sme2.5_10712.1_g00003.1, Sme2.5_00154.1_g00019.1, Sme2.5_09635.1_g00001.1,
Sme2.5_11624.1_g00001.1, Sme2.5_06922.1_g00001.1, Sme2.5_01737.1_g00005.1, Sme2.5_00822.1_g00004.1, Sme2.5_00680.1_g00012.1, Sme2.5_03001.1_g00003.1, Sme2.5_08550.1_g00003.1, Sme2.5_06055.1_g00002.1, Sme2.5_06636.1_g00003.1, Sme2.5_00422.1_g00011.1, Sme2.5_01557.1_g00005.1, Sme2.5_04168.1_g00002.1, Sme2.5_00592.1_g00009.1, Sme2.5_02627.1_g00008.1, Sme2.5_06189.1_g00003.1, Sme2.5_01130.1_g00005.1, Sme2.5_00750.1_g00011.1, Sme2.5_10335.1_g00002.1, Sme2.5_03347.1_g00010.1, Sme2.5_03175.1_g00003.1, Sme2.5_00249.1_g00011.1, Sme2.5_02948.1_g00001.1, Sme2.5_10193.1_g00002.1, Sme2.5_02079.1_g00012.1, Sme2.5_00223.1_g00002.1,
Sme2.5_01680.1_g00007.1, Sme2.5_01258.1_g00004.1, Sme2.5_00716.1_g00009.1, Sme2.5_25177.1_g00001.1, Sme2.5_11367.1_g00002.1, Sme2.5_01186.1_g00004.1, Sme2.5_10088.1_g00001.1
